Spermidine biosynthesis in Alcanivorax nanhaiticus

Class: Amine and polyamine biosynthesis. Proteins placed by automatic annotation (unreviewed entries).

Sub-pathway: spermidine from putrescine
Step 1 of 1: spermidine synthase (EC 2.5.1.16). Genes: speE (Y5S_03230, A0A095SH03)
  S-adenosyl 3-(methylsulfanyl)propylamine + putrescine = S-methyl-5'-thioadenosine + spermidine + H(+) [RHEA:12721]
